Polypeptide chain elongation in Beijerinckia indica subsp. indica ATCC 9039

Class: Protein biosynthesis. Proteins placed by automatic annotation (unreviewed entries).

Other members. Genes: efp (Bind_3217, B2ID12), efp (Bind_3225, B2ID20)
